One subsystem of Gut microbiome atlas model msp_0049, a genome-scale metabolic model of unclassified Lachnoclostridium (metagenomic species pangenome msp_0049): 15 reactions.
The model file names no subsystems; reactions are grouped by the subsystem or pathway that their identifiers have in BiGG, VMH, KEGG or MetaCyc, so a group may be only a fragment of its pathway.

1. (R)-2-Methyl-3-oxopropanoyl-CoA CoA-carbonylmutase, EC 5.4.99.2
   L-methylmalonyl-CoA <-> Succinyl-CoA  (cytosol)

2. L-Leucine:2-oxoglutarate aminotransferase, EC 2.6.1.42, 2.6.1.6, 2.6.1.67
   2-Oxoglutarate + L-Leucine <-> L-Glutamate + 4MOP  (cytosol)

3. L-Valine:2-oxoglutarate aminotransferase, EC 2.6.1.42, 2.6.1.6
   2-Oxoglutarate + L-Valine <-> L-Glutamate + 3-Methyl-2-oxobutanoate  (cytosol)

4. L-Isoleucine:2-oxoglutarate aminotransferase, EC 2.6.1.42
   2-Oxoglutarate + L-Isoleucine <-> L-Glutamate + 3MOP  (cytosol)

5. (S)-3-methyl-2-oxopentanoate:ferredoxin oxidoreductase(decarboxylating, EC 1.2.7.7
   CoA + 3MOP + 2 Oxidizedferredoxin <-> CO2 + H+ + 2-Methylbutyryl-CoA + 2 Reducedferredoxin  (cytosol)

6. 3-methyl-2-oxobutanoate:ferredoxin oxidoreductase(decarboxylating, EC 1.2.7.7
   CoA + 3-Methyl-2-oxobutanoate + 2 Oxidizedferredoxin <-> CO2 + H+ + Isobutyryl-CoA + 2 Reducedferredoxin  (cytosol)

7. 4-methyl-2-oxopentanoate:ferredoxin oxidoreductase (decarboxylating, EC 1.2.7.7
   CoA + 4MOP + 2 Oxidizedferredoxin <-> CO2 + H+ + Isovaleryl-CoA + 2 Reducedferredoxin  (cytosol)

8. Propanoyl-CoA:carbon-dioxide ligase (ADP-forming), EC 6.4.1.3
   ATP + Propionyl-CoA + H2CO3 -> ADP + Phosphate + H+ + D-methylmalonyl-CoA  (cytosol)

9. (S)-Methylmalonate semialdehyde:NAD+ oxidoreductase, EC 1.2.1.3
   H2O + NAD + 3-Oxo-2-methylpropanoate -> NADH + 2 H+ + Methylmalonate  (cytosol)

10. 3-Hydroxyisopentyl-CoA hydro-lyase, EC 4.2.1.17
   3-Hydroxyisovaleryl-CoA -> H2O + Dimethylacryloyl-CoA  (cytosol)

11. 3-Methylbutanoyl-CoA:(acceptor) 2,3-oxidoreductase, EC 1.3.99.3, 1.3.99.10
   FADH2 + Dimethylacryloyl-CoA -> FAD + Isovaleryl-CoA  (cytosol)

12. 3-Methylcrotonoyl-CoA:carbon-dioxide ligase (ADP-forming), EC 6.4.1.4
   ATP + H2CO3 + Dimethylacryloyl-CoA <-> ADP + Phosphate + H+ + 3-Methylglutaconyl-CoA  (cytosol)

13. (2S,3S)-3-hydroxy-2-methylbutanoyl-CoA:NAD+ oxidoreductase, EC 1.1.1.35, 1.1.1.178
   NADH + H+ + 2-Methylacetoacetyl-CoA -> NAD + 2-methyl-3-hydroxy-butyryl-CoA  (cytosol)

14. (2S,3S)-3-Hydroxy-2-methylbutanoyl-CoA hydro-liase, EC 4.2.1.17
   2-methyl-3-hydroxy-butyryl-CoA <-> H2O + Tiglyl-CoA  (cytosol)

15. (S)-3-Hydroxyisobutyryl-CoA hydro-lyase, EC 4.2.1.17
   H2O + Methacrylyl-CoA <-> (S)-3-Hydroxyisobutyryl-CoA  (cytosol)

Subsystem: Valine, leucine and isoleucine degradation